A KEGG organism pathway
Organism: Jeotgalibaca sp. PTS2502 (Prokaryotes > Bacteria > Bacilli > Jeotgalibaca)
Genes are placed on KEGG's reference pathway by orthology. The organism may not use every step.

[Reactions]
- 1-Acyl-sn-glycerol 3-phosphate => Phosphatidate. Phosphatidate + CoA <=> 1-Acyl-sn-glycerol 3-phosphate + Acyl-CoA (R02241, EC 2.3.1.51). Catalysed by 1-acyl-sn-glycerol-3-phosphate acyltransferase: BW721_03080.
- Glycerol => sn-Glycerol 3-phosphate. ATP + Glycerol <=> ADP + sn-Glycerol 3-phosphate (R00847, EC 2.7.1.30). Catalysed by glycerol kinase: BW721_01540.
- Acyl phosphate + sn-Glycerol 3-phosphate => 1-Acyl-sn-glycerol 3-phosphate. Acyl phosphate + sn-Glycerol 3-phosphate <=> 1-Acyl-sn-glycerol 3-phosphate + Orthophosphate (R12241, EC 2.3.1.275). Catalysed by acyl phosphate:glycerol-3-phosphate acyltransferase: BW721_03435.
- 1,2-Diacyl-sn-glycerol => Phosphatidate. ATP + 1,2-Diacyl-sn-glycerol <=> ADP + Phosphatidate (R02240, EC 2.7.1.107). Catalysed by diacylglycerol kinase (ATP): BW721_06590, BW721_10670.
- Diglucosyldiacylglycerol => Glycerophosphoglycoglycerolipid. Phosphatidylglycerol + Diglucosyldiacylglycerol <=> 1,2-Diacyl-sn-glycerol + Glycerophosphoglycoglycerolipid (R05081, EC 2.7.8.20). Catalysed by lipoteichoic acid synthase: BW721_06735.
- Digalactosyl-diacylglycerol => 1,2-Diacyl-3-beta-D-galactosyl-sn-glycerol. Digalactosyl-diacylglycerol + H2O <=> 1,2-Diacyl-3-beta-D-galactosyl-sn-glycerol + D-Galactose (R04470, EC 3.2.1.22). Catalysed by alpha-galactosidase: BW721_09815.
- 1,2-Diacyl-sn-glycerol => 1,2-Diacyl-3-alpha-D-glucosyl-sn-glycerol. UDP-glucose + 1,2-Diacyl-sn-glycerol <=> UDP + 1,2-Diacyl-3-alpha-D-glucosyl-sn-glycerol (R10850, EC 2.4.1.337). Catalysed by 1,2-diacylglycerol 3-alpha-glucosyltransferase: BW721_05145.
- 1,2-Diacyl-3-alpha-D-glucosyl-sn-glycerol => alpha-Kojibiosyldiacylglycerol. UDP-glucose + 1,2-Diacyl-3-alpha-D-glucosyl-sn-glycerol <=> UDP + alpha-Kojibiosyldiacylglycerol (R05164, EC 2.4.1.208). Catalysed by 1,2-diacylglycerol-3-alpha-glucose alpha-1,2-glucosyltransferase: BW721_05050.
- alpha-Kojibiosyldiacylglycerol => Glycerophosphoglycoglycerolipid. Phosphatidylglycerol + alpha-Kojibiosyldiacylglycerol <=> 1,2-Diacyl-sn-glycerol + Glycerophosphoglycoglycerolipid (R10849, EC 2.7.8.20). Catalysed by lipoteichoic acid synthase: BW721_06735.
- D-Glyceraldehyde <=> D-Glycerate. D-Glyceraldehyde + NAD+ + H2O <=> D-Glycerate + NADH + H+ (R01752, EC 1.2.1.3). Catalysed by aldehyde dehydrogenase (NAD+): BW721_07805.
- Acyl-[acyl-carrier protein] => Acyl phosphate. Acyl-[acyl-carrier protein] + Orthophosphate <=> Acyl phosphate + Acyl-carrier protein (R12240, EC 2.3.1.274). Catalysed by phosphate acyltransferase: BW721_04280.

Name of this pathway: Glycerolipid metabolism - Jeotgalibaca sp. PTS2502
KEGG pathway jep00561
Class: Metabolism > Lipid metabolism
